Alpha-ribazole biosynthesis in Frigidibacter mobilis

Class: Nucleoside biosynthesis. Proteins placed by automatic annotation (unreviewed entries).

Sub-pathway: alpha-ribazole from 5,6-dimethylbenzimidazole
Step 1 of 2: nicotinate-nucleotide--dimethylbenzimidazole phosphoribosyltransferase (EC 2.4.2.21). Genes: cobT (AKL17_0001, A0A165SEE7)
  5,6-dimethylbenzimidazole + nicotinate beta-D-ribonucleotide = alpha-ribazole 5'-phosphate + nicotinate + H(+) [RHEA:11196]
